A KEGG organism pathway
Organism: Methylosinus trichosporium (Prokaryotes > Bacteria > Alphaproteobacteria > Methylosinus)
The steps and any description are KEGG's general ones. This genome's genes are matched to them by orthology.

## Reaction sequence 1
Step 1: L-Glutamate => L-Glutamyl 5-phosphate. ATP + L-Glutamate <=> ADP + L-Glutamyl 5-phosphate (R00239, EC 2.7.2.11). Catalysed by glutamate 5-kinase: CQW49_02220.
Step 2: L-Glutamyl 5-phosphate => L-Glutamate 5-semialdehyde. L-Glutamate 5-semialdehyde + Orthophosphate + NADP+ <=> L-Glutamyl 5-phosphate + NADPH + H+ (R03313, EC 1.2.1.41). Catalysed by glutamate-5-semialdehyde dehydrogenase: CQW49_15675.
Step 3: L-Glutamate 5-semialdehyde <=> (S)-1-Pyrroline-5-carboxylate. L-Glutamate 5-semialdehyde <=> (S)-1-Pyrroline-5-carboxylate + H2O (R03314). Non-enzymatic.
Step 4: (S)-1-Pyrroline-5-carboxylate <=> L-Proline. L-Proline + NADP+ <=> (S)-1-Pyrroline-5-carboxylate + NADPH + H+ (R01251, EC 1.5.1.2). Catalysed by pyrroline-5-carboxylate reductase: CQW49_02875.

## Reaction sequence 2
Step 1: L-Arginine => L-Ornithine. L-Arginine + 2 H2O <=> L-Ornithine + CO2 + 2 Ammonia (R13308, EC 3.5.3.27). Catalysed by arginine dihydrolase: CQW49_17890.
Step 2: L-Ornithine => Putrescine. L-Ornithine <=> Putrescine + CO2 (R00670, EC 4.1.1.17). Catalysed by ornithine decarboxylase: CQW49_06695.

## Reaction sequence 3
Step 1: L-Proline => (S)-1-Pyrroline-5-carboxylate. L-Proline + Quinone <=> (S)-1-Pyrroline-5-carboxylate + Hydroquinone (R01253, EC 1.5.5.2). Catalysed by RHH-type transcriptional regulator, proline utilization regulon repressor / proline dehydrogenase / delta 1-pyrroline-5-carboxylate dehydrogenase: CQW49_12965.
Step 2: (S)-1-Pyrroline-5-carboxylate <=> L-Glutamate 5-semialdehyde. L-Glutamate 5-semialdehyde <=> (S)-1-Pyrroline-5-carboxylate + H2O (R03314). Non-enzymatic.
Step 3: L-Glutamate 5-semialdehyde => L-Glutamate. L-Glutamate 5-semialdehyde + NADP+ + H2O <=> L-Glutamate + NADPH + H+ (R13148, EC 1.2.1.88). Catalysed by RHH-type transcriptional regulator, proline utilization regulon repressor / proline dehydrogenase / delta 1-pyrroline-5-carboxylate dehydrogenase: CQW49_12965.

## Reaction sequence 4
Step 1: L-Ornithine <=> L-Glutamate 5-semialdehyde. L-Ornithine + 2-Oxoglutarate <=> L-Glutamate 5-semialdehyde + L-Glutamate (R00667, EC 2.6.1.13). Catalysed by ornithine--oxo-acid transaminase: CQW49_02635, rocD (CQW49_17895).
Step 2: L-Glutamate 5-semialdehyde <=> (S)-1-Pyrroline-5-carboxylate. L-Glutamate 5-semialdehyde <=> (S)-1-Pyrroline-5-carboxylate + H2O (R03314). Non-enzymatic.
Step 3: (S)-1-Pyrroline-5-carboxylate <=> L-Proline. L-Proline + NAD+ <=> (S)-1-Pyrroline-5-carboxylate + NADH + H+ (R01248, EC 1.5.1.2). Catalysed by pyrroline-5-carboxylate reductase: CQW49_02875. Alternatively: Reaction R01251 (CQW49_02875), as in step 4 of reaction sequence 1.
Step 4: L-Proline => (S)-1-Pyrroline-5-carboxylate. Reaction R01253 (CQW49_12965), as in step 1 of reaction sequence 3.

## Further reactions
N-Acetylputrescine => N4-Acetylaminobutanal. N-Acetylputrescine + H2O + Oxygen <=> N4-Acetylaminobutanal + Ammonia + Hydrogen peroxide (R04025, EC 1.4.3.4). Catalysed by monoamine oxidase: CQW49_03180, CQW49_19980.
L-Arginine <=> Guanidinoacetate. L-Arginine + Glycine <=> L-Ornithine + Guanidinoacetate (R00565, EC 2.1.4.1). Catalysed by glycine amidinotransferase: CQW49_05080.
4-Guanidinobutanamide => 4-Guanidinobutanoate. 4-Guanidinobutanamide + H2O <=> 4-Guanidinobutanoate + Ammonia (R03180, EC 3.5.1.4). Catalysed by amidase: CQW49_00575.
4-Aminobutanoate => 4-Guanidinobutanoate. L-Arginine + 4-Aminobutanoate <=> L-Ornithine + 4-Guanidinobutanoate (R01989, EC 2.1.4.1). Catalysed by glycine amidinotransferase: CQW49_05080.
Spermidine => 4-Aminobutyraldehyde. Spermidine + Oxygen + H2O <=> 1,3-Diaminopropane + 4-Aminobutyraldehyde + Hydrogen peroxide (R01914, EC 1.5.99.6). Catalysed by spermidine dehydrogenase: CQW49_15740.
Spermidine => 4-Aminobutyraldehyde. Spermidine + Acceptor + H2O <=> 1,3-Diaminopropane + 4-Aminobutyraldehyde + Reduced acceptor (R01915, EC 1.5.99.6). Catalysed by spermidine dehydrogenase: CQW49_15740.
Creatinine <=> Creatine. Creatinine + H2O <=> Creatine (R01884, EC 3.5.2.10). Catalysed by creatinine amidohydrolase: CQW49_06535.
L-Glutamate 5-semialdehyde => L-Glutamate. L-Glutamate 5-semialdehyde + NAD+ + H2O <=> L-Glutamate + NADH + H+ (R00245, EC 1.2.1.88). Catalysed by RHH-type transcriptional regulator, proline utilization regulon repressor / proline dehydrogenase / delta 1-pyrroline-5-carboxylate dehydrogenase: CQW49_12965.
(S)-1-Pyrroline-5-carboxylate => L-Glutamate. (S)-1-Pyrroline-5-carboxylate + NAD+ + 2 H2O <=> L-Glutamate + NADH + H+ (R00707, EC 1.2.1.88). Catalysed by RHH-type transcriptional regulator, proline utilization regulon repressor / proline dehydrogenase / delta 1-pyrroline-5-carboxylate dehydrogenase: CQW49_12965.
L-1-Pyrroline-3-hydroxy-5-carboxylate => Hydroxyproline. Hydroxyproline + NAD+ <=> L-1-Pyrroline-3-hydroxy-5-carboxylate + NADH + H+ (R03291, EC 1.5.1.2). Catalysed by pyrroline-5-carboxylate reductase: CQW49_02875.
L-1-Pyrroline-3-hydroxy-5-carboxylate => Hydroxyproline. Hydroxyproline + NADP+ <=> L-1-Pyrroline-3-hydroxy-5-carboxylate + NADPH + H+ (R03293, EC 1.5.1.2). Catalysed by pyrroline-5-carboxylate reductase: CQW49_02875.
L-4-Hydroxyglutamate semialdehyde => L-erythro-4-Hydroxyglutamate. L-erythro-4-Hydroxyglutamate + NADH + H+ <=> L-4-Hydroxyglutamate semialdehyde + NAD+ + H2O (R05051, EC 1.2.1.88). Catalysed by RHH-type transcriptional regulator, proline utilization regulon repressor / proline dehydrogenase / delta 1-pyrroline-5-carboxylate dehydrogenase: CQW49_12965.
L-erythro-4-Hydroxyglutamate => (4R)-4-Hydroxy-2-oxoglutarate. L-erythro-4-Hydroxyglutamate + 2-Oxoglutarate <=> (4R)-4-Hydroxy-2-oxoglutarate + L-Glutamate (R05052, EC 2.6.1.1). Catalysed by aspartate aminotransferase: CQW49_01260.
L-1-Pyrroline-3-hydroxy-5-carboxylate => L-erythro-4-Hydroxyglutamate. L-1-Pyrroline-3-hydroxy-5-carboxylate + NAD+ + 2 H2O <=> L-erythro-4-Hydroxyglutamate + NADH + H+ (R04444, EC 1.2.1.88). Catalysed by RHH-type transcriptional regulator, proline utilization regulon repressor / proline dehydrogenase / delta 1-pyrroline-5-carboxylate dehydrogenase: CQW49_12965.
L-1-Pyrroline-3-hydroxy-5-carboxylate => L-erythro-4-Hydroxyglutamate. L-1-Pyrroline-3-hydroxy-5-carboxylate + NADP+ + 2 H2O <=> L-erythro-4-Hydroxyglutamate + NADPH + H+ (R04445, EC 1.2.1.88). Catalysed by RHH-type transcriptional regulator, proline utilization regulon repressor / proline dehydrogenase / delta 1-pyrroline-5-carboxylate dehydrogenase: CQW49_12965.

## Compounds on the reference map, across all species
Peptide; S-Adenosyl-L-methionine; Pyruvate; L-Glutamate; Glyoxylate; L-Arginine; L-Ornithine; Urea; Putrescine; L-Proline; Agmatine; Sarcosine; p-Coumaroyl-CoA; Creatine; Spermidine; 4-Aminobutanoate; Feruloyl-CoA; 5-Aminopentanoate; N-Carbamoylputrescine; L-Aspartate 4-semialdehyde; Nitric oxide; 4-Aminobutyraldehyde; Guanidinoacetate; Spermine; D-Proline; Creatinine; Homocarnosine; 1,3-Diaminopropane; 4-Guanidinobutanoate; N-Carbamoylsarcosine; 5-Amino-2-oxopentanoic acid; S-Adenosylmethioninamine; Hydroxyproline; L-Glutamate 5-semialdehyde; N-Acetyl-L-glutamate 5-semialdehyde; Nopaline; Phosphocreatine; N-Methylhydantoin; 4-Guanidinobutanal; N-Acetylputrescine; 4-Acetamidobutanoate; 4-Guanidinobutanamide; Phosphoguanidinoacetate; L-Glutamyl 5-phosphate; N2-Succinyl-L-arginine; Norspermidine; N2-Succinyl-L-ornithine; 1-Pyrroline-2-carboxylate; 5-Guanidino-2-oxopentanoate; (S)-1-Pyrroline-5-carboxylate; Octopine; L-1-Pyrroline-3-hydroxy-5-carboxylate; trans-3-Hydroxy-L-proline; N-Succinyl-L-glutamate; N-Succinyl-L-glutamate 5-semialdehyde; N(omega)-Hydroxyarginine; N4-Acetylaminobutanal; L-4-Hydroxyglutamate semialdehyde; L-Arginine phosphate; (4R)-4-Hydroxy-2-oxoglutarate; L-erythro-4-Hydroxyglutamate; Feruloylputrescine; gamma-L-Glutamylputrescine; gamma-Glutamyl-gamma-aminobutyraldehyde; 4-(L-gamma-Glutamylamino)butanoate; Carboxyspermidine; Carboxynorspermidine; p-Coumaroylputrescine; cis-3-Hydroxy-L-proline; N1-(3-Aminopropyl)agmatine; N1-[(S)-3-amino-3-carboxypropyl]agmatine

Name of this pathway: Arginine and proline metabolism - Methylosinus trichosporium
KEGG pathway mtw00330
Class: Metabolism > Amino acid metabolism

## Modules complete in this genome
Polyamine biosynthesis, arginine => ornithine => putrescine (M00134)
Proline biosynthesis, glutamate => proline (M00015)
Proline degradation, proline => glutamate (M00970)

## Related pathways
Citrate cycle (TCA cycle); Arginine biosynthesis; Alanine, aspartate and glutamate metabolism; Glycine, serine and threonine metabolism; Cysteine and methionine metabolism; Lysine degradation; beta-Alanine metabolism; D-Amino acid metabolism; Glutathione metabolism; Glyoxylate and dicarboxylate metabolism; Butanoate metabolism; Pantothenate and CoA biosynthesis
